L-asparagine biosynthesis in Lepisosteus oculatus

Class: Amino-acid biosynthesis. Proteins placed by automatic annotation (unreviewed entries).

Sub-pathway: L-asparagine from L-aspartate (L-Gln route)
Step 1 of 1: asparagine synthase (glutamine-hydrolyzing) (EC 6.3.5.4). Genes: ENSLOCG00000011056.1 (W5MYW5)
  L-aspartate + L-glutamine + ATP + H2O = L-asparagine + L-glutamate + AMP + diphosphate + H(+) [RHEA:12228]
